# PROM1
Organism: Homo sapiens

Predicted complexes listed under this subunit:
ELAPOR2, PROM1, ARMH4 [hu.MAP3]